TCA cycle in Methanococcoides burtonii DSM 6242

Genome GCF_000013725.1 (Euryarchaeota); 6 of 16 orthologous groups present.

- AcnB, Aconitase B (COG1049; EC 4.2.1.3): MBUR_RS01605 (WP_011498480.1, 843 aa)
  citrate = D-threo-isocitrate
- LeuB, Isocitrate dehydrogenase (COG0473; EC 1.1.1.42): MBUR_RS05520 (WP_011499151.1, 337 aa), MBUR_RS08410 (WP_011499679.1, 375 aa)
  D-threo-isocitrate + NADP(+) = 2-oxoglutarate + CO2 + NADPH
- SdhB/FrdB, Succinate dehydrogenase, Fe-S protein subunit (COG0479; EC 1.3.5.1): MBUR_RS00485 (WP_232222171.1, 196 aa)
  a quinone + succinate = fumarate + a quinol
- TtdA, Fumarate hydratase class I, N-terminal domain (COG1951; EC 4.2.1.2): MBUR_RS01275 (WP_157196751.1, 279 aa)
  (S)-malate = fumarate + H2O
- FumA, Fumarate hydratase class I, C-terminal domain (COG1838; EC 4.2.1.2): MBUR_RS01280 (WP_011498420.1, 190 aa)
  (S)-malate = fumarate + H2O
- FumC, Fumarase hydratase, class II (COG0114; EC 4.2.1.2): MBUR_RS00480 (WP_232221919.1, 80 aa)
  (S)-malate = fumarate + H2O
Not found in this genome: GltA (COG0372), AcnA (COG1048), Icd (COG0538), IcdM (COG2838), SucA (COG0567), SucD (COG0074), SucC (COG0045), SdhA (COG1053), Mdh (COG0039), AllD (COG2055)
